Purine salvage in Trichocoleus desertorum NBK24

Genome GCF_030409055.1 (Cyanobacteriota); 3 of 5 orthologous groups present.

- XapA, Purine nucleoside phosphorylase (COG0005; EC 2.4.2.1): PH595_RS17985 (WP_290222808.1, 292 aa)
- Apt, Adenine/guanine phosphoribosyltransferases (COG0503; EC 2.4.2.7): PH595_RS14015 (WP_290221538.1, 170 aa)
- Hpt1, Hypoxanthine phosphoribosyltransferase (COG2236; EC  2.4.2.8;EC 2.4.2.22): PH595_RS16055 (WP_290222106.1, 181 aa)
Not found in this genome: DeoD (COG0813), HptA (COG0634)
